# Diabetic cardiomyopathy - Prionailurus bengalensis (leopard cat)
KEGG pathway pbg05415
Organism: Prionailurus bengalensis (leopard cat) (Eukaryotes > Animals > Mammals > Carnivora)
Projected from a reference pathway through KEGG orthologs, so not all of it need apply to this organism.
Class: Human Diseases > Cardiovascular disease

## Interactions and regulation (reference wiring, genes placed by orthology)
  Key: -> activation, -| inhibition, => induced expression, =| repressed expression, --- binding, -+- dissociation, ..> indirect effect, -/- lost interaction, ... state change.
  UDP-N-acetyl-alpha-D-glucosamine -> CAMK2D group (CAMK2D, CAMK2B, CAMK2A, CAMK2G); TNNI3; PLN
  UDP-N-acetyl-alpha-D-glucosamine -| SP1
  CAMK2D group -> RYR2
  SP1 -> ATP2A2/ATP2A1/ATP2A3 (indirect effect)
  PRKCB -> NFKB1/RELA (indirect effect)
  NFKB1/RELA => MMP2/MMP9; COL1A1/COL1A2/COL3A1; TGFB1/TGFB2/TGFB3
  NFKB1/RELA -> AGT; REN; 122468961 [CMA1]/122468962 [CMA1] (indirect effect)
  [Protein]-N(epsilon)-(carboxymethyl)lysine/[Protein]-N(epsilon)-(carboxyethyl)lysine/[Protein]-pyrraline -> NFKB1/RELA (indirect effect)
  [Protein]-N(epsilon)-(carboxymethyl)lysine/[Protein]-N(epsilon)-(carboxyethyl)lysine/[Protein]-pyrraline -> AGER
  AGER -> MAPK12 group (MAPK12, MAPK11, MAPK14, MAPK13); the complex of CYBB + 122494596 [CYBA] + NCF1 + NCF2 + RAC1/RAC2/122474541 [RAC1] + NCF4; NFKB1/RELA; MAPK10/MAPK9/MAPK8 (indirect effect)
  REN -> Angiotensin I
  Hydrogen peroxide/Superoxide -> NFKB1/RELA (indirect effect)
  122468961 [CMA1]/122468962 [CMA1] -> Angiotensin II
  AGTR1 -> the complex of CYBB + 122494596 [CYBA] + NCF1 + NCF2 + RAC1/RAC2/122474541 [RAC1] + NCF4 (indirect effect)
  Fatty acid -> PPARA
  PPARA => CPT1B; PDK3/PDK2/PDK4; CD36
  INS -> INSR
  INSR -> IRS1 (phosphorylation)
  IRS1 -/- PIK3CD group (PIK3CD, PIK3CA, PIK3CB, PIK3R3, PIK3R2, PIK3R1)
  PIK3CD group -/- Phosphatidylinositol-3,4,5-trisphosphate
  Phosphatidylinositol-3,4,5-trisphosphate -> AKT1/AKT3/AKT2
  AKT1/AKT3/AKT2 -> MTOR (indirect effect)
  AKT1/AKT3/AKT2 -> TBC1D4 (phosphorylation)
  AKT1/AKT3/AKT2 -/- GSK3B
  GSK3B -| GYS2/GYS1 (phosphorylation)
  GYS2/GYS1 -> Starch
  PTEN -| Phosphatidylinositol-3,4,5-trisphosphate (dephosphorylation)
  N-Acylsphingosine -> PRKCA/PRKCD; PTPA; PPP1CC/PPP1CA/PPP1CB; CTSD; PRKCZ
  PRKCA/PRKCD -| IRS1 (phosphorylation)
  PDK3/PDK2/PDK4 -| PDHA1/PDHA2/PDHB
  Hydrogen peroxide -> VDAC1 group (VDAC1, VDAC2, VDAC3, SLC25A4, SLC25A31, SLC25A5, SLC25A6, PPIF, 122490092 [VDAC3], 122471622 [SLC25A4S])
  Hydrogen peroxide/Superoxide -> PRKCA/PRKCB/PRKCG (indirect effect)
  PRKCA/PRKCB/PRKCG -| NOS3 (indirect effect)
  NOS3 -> Nitric oxide
  UDP-N-acetyl-alpha-D-glucosamine -| NOS3
  PARP1 -| GAPDH group (GAPDH, 122467967 [GAPDH], 122475660 [GAPDH], 122479554 [GAPDH], 122492609 [GAPDH], 122493254 [GAPDH], 122496005 [GAPDH])
  TGFB1/TGFB2/TGFB3 -> TGFBR1/TGFBR2
  TGFBR1/TGFBR2 -> SMAD2/SMAD3
  SMAD2/SMAD3 => TGFB1/TGFB2/TGFB3; COL1A1/COL1A2/COL3A1; MMP2/MMP9
  ACE/122485756 [ACE] -> Angiotensin II
  Angiotensin II -> AGTR1
  AGTR1 -> PLCB2 group (PLCB2, PLCB3, PLCB1, PLCB4) (indirect effect)
  D-Glucose -> PRKCB (indirect effect)
  PRKCB -> TGFB1/TGFB2/TGFB3; COL1A1/COL1A2/COL3A1; MMP2/MMP9 (indirect effect)
  Diacylglycerol -> PLCB2 group; PRKCB
  D-Glucose -| G6PD (indirect effect)
  G6PD -/- NADPH
  GSR -/- Glutathione

## Genes
  G6PD (122477441): glucose-6-phosphate 1-dehydrogenase isoform X1 [K00036; EC 1.1.1.49, 1.1.1.363]
  122467967: LOW QUALITY PROTEIN: glyceraldehyde-3-phosphate dehydrogenase-like [K00134; EC 1.2.1.12]
  GAPDH (122472510): glyceraldehyde-3-phosphate dehydrogenase [K00134; EC 1.2.1.12]
  122475660: glyceraldehyde-3-phosphate dehydrogenase-like [K00134; EC 1.2.1.12]
  122479554: LOW QUALITY PROTEIN: glyceraldehyde-3-phosphate dehydrogenase-like [K00134; EC 1.2.1.12]
  122492609: LOW QUALITY PROTEIN: glyceraldehyde-3-phosphate dehydrogenase-like [K00134; EC 1.2.1.12]
  122493254: LOW QUALITY PROTEIN: glyceraldehyde-3-phosphate dehydrogenase-like [K00134; EC 1.2.1.12]
  122496005: glyceraldehyde-3-phosphate dehydrogenase-like [K00134; EC 1.2.1.12]
  PDHA1 (122477645): pyruvate dehydrogenase E1 component subunit alpha, somatic form, mitochondrial [K00161; EC 1.2.4.1]
  PDHA2 (122478409): pyruvate dehydrogenase E1 component subunit alpha, testis-specific form, mitochondrial [K00161; EC 1.2.4.1]
  PDHB (122487371): pyruvate dehydrogenase E1 component subunit beta, mitochondrial [K00162; EC 1.2.4.1]
  SDHA (122495941): succinate dehydrogenase [ubiquinone] flavoprotein subunit, mitochondrial isoform X1 [K00234; EC 1.3.5.1]
  SDHB (122479993): succinate dehydrogenase [ubiquinone] iron-sulfur subunit, mitochondrial [K00235; EC 1.3.5.1]
  SDHC (122476291): succinate dehydrogenase (ubiquinone) cytochrome b560 subunit [K00236]
  SDHD (122482956): succinate dehydrogenase (ubiquinone) membrane anchor subunit [K00237]
  GSR (122471819): glutathione reductase, mitochondrial [K00383; EC 1.8.1.7]
  122494168: cytochrome b-c1 complex subunit Rieske, mitochondrial [K00411; EC 7.1.1.8]
  CYTB (26129501): ubiquinol-cytochrome c reductase cytochrome b subunit [K00412]
  122495924: ubiquinol-cytochrome c reductase cytochrome c1 subunit [K00413]
  122487236: cytochrome b-c1 complex subunit 1, mitochondrial isoform X1 [K00414]
  122471573: cytochrome b-c1 complex subunit 2, mitochondrial [K00415]
  122480448: ubiquinol-cytochrome c reductase subunit 6 [K00416]
  122491771: cytochrome b-c1 complex subunit 7-like [K00417]
  122495631: cytochrome b-c1 complex subunit 7 [K00417]
  122487361: ubiquinol-cytochrome c reductase subunit 8 [K00418]
  122470412: ubiquinol-cytochrome c reductase subunit 9 [K00419]
  GYS2 (122473922): glycogen [starch] synthase, liver [K00693; EC 2.4.1.11]
  GYS1 (122494844): glycogen [starch] synthase, muscle [K00693; EC 2.4.1.11]
  GFPT2 (122485887): glutamine--fructose-6-phosphate aminotransferase [isomerizing] 2 [K00820; EC 2.6.1.16]
  GFPT1 (122496949): glutamine--fructose-6-phosphate aminotransferase [isomerizing] 1 isoform X1 [K00820; EC 2.6.1.16]
  PDK3 (122477912): pyruvate dehydrogenase kinase, isozyme 3 isoform X1 [K00898; EC 2.7.11.2]
  PDK2 (122486096): pyruvate dehydrogenase kinase, isozyme 2 [K00898; EC 2.7.11.2]
  PDK4 (122487901): pyruvate dehydrogenase kinase, isozyme 4 isoform X1 [K00898; EC 2.7.11.2]
  PIK3CD (122482064): phosphatidylinositol 4,5-bisphosphate 3-kinase catalytic subunit delta isoform isoform X1 [K00922; EC 2.7.1.153]
  PIK3CA (122491710): phosphatidylinositol 4,5-bisphosphate 3-kinase catalytic subunit alpha isoform [K00922; EC 2.7.1.153]
  PIK3CB (122491934): LOW QUALITY PROTEIN: phosphatidylinositol 4,5-bisphosphate 3-kinase catalytic subunit beta isoform [K00922; EC 2.7.1.153]
  PTEN (122493436): phosphatidylinositol 3,4,5-trisphosphate 3-phosphatase and dual-specificity protein phosphatase PTEN isoform X1 [K01110; EC 3.1.3.16, 3.1.3.48, 3.1.3.67]
  ACE (122485753): angiotensin-converting enzyme isoform X1 [K01283; EC 3.4.15.1]
  122485756: LOW QUALITY PROTEIN: angiotensin-converting enzyme-like protein Ace3 [K01283; EC 3.4.15.1]
  122468961: chymase isoform X1 [K01329; EC 3.4.21.39]
  122468962: LOW QUALITY PROTEIN: mast cell protease 4-like [K01329; EC 3.4.21.39]
  CTSD (122484136): cathepsin D [K01379; EC 3.4.23.5]
  REN (122475872): renin isoform X1 [K01380; EC 3.4.23.15]
  MMP2 (122494216): 72 kDa type IV collagenase [K01398; EC 3.4.24.24]
  MMP9 (122467326): matrix metalloproteinase-9 [K01403; EC 3.4.24.35]
  ATP8 (26129495): F-type H+-transporting ATPase subunit 8 [K02125]
  ATP6 (26129471): F-type H+-transporting ATPase subunit a [K02126]
  ATP5PB (122480928): F-type H+-transporting ATPase subunit b [K02127]
  ATP5MC2 (122473490): ATP synthase F(0) complex subunit C2, mitochondrial isoform X1 [K02128]
  122480272: ATP synthase F(0) complex subunit C1, mitochondrial-like [K02128]
  ATP5MC1 (122485409): ATP synthase F(0) complex subunit C1, mitochondrial [K02128]
  ATP5PF (122491275): F-type H+-transporting ATPase subunit 6 [K02131]
  ATP5F1A (122470735): F-type H+-transporting ATPase subunit alpha [K02132]
  ATP5F1B (122473781): ATP synthase subunit beta, mitochondrial [K02133; EC 7.1.2.2]
  ATP5F1D (122488591): F-type H+-transporting ATPase subunit delta [K02134]
  ATP5F1E (122467214): F-type H+-transporting ATPase subunit epsilon [K02135]
  ATP5PO (122491210): F-type H+-transporting ATPase subunit O [K02137]
  ATP5PD (122485881): F-type H+-transporting ATPase subunit d [K02138]
  COX1 (26129492): cytochrome c oxidase subunit I [K02256; EC 7.1.1.9]
  COX2 (26129494): cytochrome c oxidase subunit 2 [K02261]
  COX3 (26129472): cytochrome c oxidase subunit 3 [K02262]
  122487780: cytochrome c oxidase subunit 5B, mitochondrial-like [K02265]
  122496756: cytochrome c oxidase subunit 5B, mitochondrial [K02265]
  122477673: cytochrome c oxidase subunit 6B1-like [K02267]
  122495656: cytochrome c oxidase subunit 6c [K02268]
  122489702: cytochrome c oxidase subunit 7A2, mitochondrial [K02270]
  122495057: cytochrome c oxidase subunit 7A1, mitochondrial isoform X1 [K02270]
  COX7A2L (122497227): cytochrome c oxidase subunit 7A-related protein, mitochondrial [K02270]
  122490753: cytochrome c oxidase subunit 7c [K02272]
  122483938: cytochrome c oxidase subunit 8 [K02273]
  NFKB1 (122478010): nuclear factor NF-kappa-B p105 subunit isoform X1 [K02580]
  PIK3R3 (122480440): phosphatidylinositol 3-kinase regulatory subunit gamma [K02649]
  PIK3R2 (122487093): phosphatidylinositol 3-kinase regulatory subunit beta [K02649]
  PIK3R1 (122489641): phosphatidylinositol 3-kinase regulatory subunit alpha isoform X1 [K02649]
  PRKCA (122485801): protein kinase C alpha type isoform X1 [K02677; EC 2.7.11.13]
  GSK3B (122491479): glycogen synthase kinase-3 beta isoform X1 [K03083; EC 2.7.11.26]
  ND1 (26129484): NADH dehydrogenase subunit 1 [K03878; EC 7.1.1.2]
  ND2 (26129487): NADH dehydrogenase subunit 2 [K03879; EC 7.1.1.2]
  ND3 (26129496): NADH dehydrogenase subunit 3 [K03880; EC 7.1.1.2]
  ND4 (26129475): NADH dehydrogenase subunit 4 [K03881; EC 7.1.1.2]
  ND4L (26129497): NADH dehydrogenase subunit 4L [K03882; EC 7.1.1.2]
  ND5 (26129500): NADH dehydrogenase subunit 5 [K03883; EC 7.1.1.2]
  ND6 (26129477): NADH dehydrogenase subunit 6 [K03884; EC 7.1.1.2]
  NDUFS1 (122481685): NADH-ubiquinone oxidoreductase 75 kDa subunit, mitochondrial [K03934; EC 7.1.1.2]
  NDUFS2 (122476198): NADH dehydrogenase [ubiquinone] iron-sulfur protein 2, mitochondrial [K03935; EC 7.1.1.2]
  NDUFS3 (122484451): NADH dehydrogenase [ubiquinone] iron-sulfur protein 3, mitochondrial [K03936; EC 7.1.1.2]
  NDUFS4 (122493901): NADH dehydrogenase (ubiquinone) Fe-S protein 4 [K03937]
  NDUFS5 (122480323): NADH dehydrogenase (ubiquinone) Fe-S protein 5 [K03938]
  NDUFS6 (122495701): NADH dehydrogenase (ubiquinone) Fe-S protein 6 [K03939]
  NDUFS7 (122488599): NADH dehydrogenase [ubiquinone] iron-sulfur protein 7, mitochondrial [K03940; EC 7.1.1.2]
  NDUFS8 (122484078): NADH dehydrogenase [ubiquinone] iron-sulfur protein 8, mitochondrial isoform X1 [K03941; EC 7.1.1.2]
  NDUFV1 (122484069): NADH dehydrogenase [ubiquinone] flavoprotein 1, mitochondrial [K03942; EC 7.1.1.2]
  NDUFV2 (122470566): NADH dehydrogenase [ubiquinone] flavoprotein 2, mitochondrial [K03943; EC 7.1.1.2]
  NDUFV3 (122491130): NADH dehydrogenase (ubiquinone) flavoprotein 3 [K03944]
  NDUFA1 (122476829): NADH dehydrogenase [ubiquinone] 1 alpha subcomplex subunit 1 [K03945]
  122479923: NADH dehydrogenase [ubiquinone] 1 alpha subcomplex subunit 1-like [K03945]
  122495644: NADH dehydrogenase [ubiquinone] 1 alpha subcomplex subunit 1-like [K03945]
  NDUFA2 (122488156): NADH dehydrogenase (ubiquinone) 1 alpha subcomplex subunit 2 [K03946]
  122467968: NADH dehydrogenase (ubiquinone) 1 alpha subcomplex subunit 3 [K03947]
  NDUFA3 (122494742): NADH dehydrogenase (ubiquinone) 1 alpha subcomplex subunit 3 [K03947]
  122467851: NADH dehydrogenase (ubiquinone) 1 alpha subcomplex subunit 4 [K03948]
  COXFA4L2 (122473805): NADH dehydrogenase (ubiquinone) 1 alpha subcomplex subunit 4 [K03948]
  COXFA4 (122487930): NADH dehydrogenase (ubiquinone) 1 alpha subcomplex subunit 4 [K03948]
  NDUFA5 (122488162): NADH dehydrogenase (ubiquinone) 1 alpha subcomplex subunit 5 [K03949]
  NDUFA6 (122472845): NADH dehydrogenase (ubiquinone) 1 alpha subcomplex subunit 6 [K03950]
  NDUFA7 (122486819): NADH dehydrogenase (ubiquinone) 1 alpha subcomplex subunit 7 [K03951]
  NDUFA8 (122475473): NADH dehydrogenase (ubiquinone) 1 alpha subcomplex subunit 8 [K03952]
  NDUFA9 (122473527): NADH dehydrogenase (ubiquinone) 1 alpha subcomplex subunit 9 [K03953]
  NDUFA10 (122481983): NADH dehydrogenase (ubiquinone) 1 alpha subcomplex subunit 10 [K03954]
  NDUFAB1 (122471554): NADH dehydrogenase (ubiquinone) 1 alpha/beta subcomplex 1, acyl-carrier protein [K03955]
  NDUFA11 (122486769): NADH dehydrogenase (ubiquinone) 1 alpha subcomplex subunit 11 [K03956]
  122472084: NADH dehydrogenase [ubiquinone] 1 beta subcomplex subunit 1-like [K03957]
  122491047: NADH dehydrogenase [ubiquinone] 1 beta subcomplex subunit 1-like [K03957]
  NDUFB2 (122488404): NADH dehydrogenase (ubiquinone) 1 beta subcomplex subunit 2 [K03958]
  NDUFB3 (122481638): NADH dehydrogenase (ubiquinone) 1 beta subcomplex subunit 3 [K03959]
  NDUFB4 (122491484): NADH dehydrogenase (ubiquinone) 1 beta subcomplex subunit 4 [K03960]
  NDUFB5 (122491704): NADH dehydrogenase (ubiquinone) 1 beta subcomplex subunit 5 [K03961]
  NDUFB6 (122475205): NADH dehydrogenase (ubiquinone) 1 beta subcomplex subunit 6 [K03962]
  NDUFB7 (122486997): NADH dehydrogenase (ubiquinone) 1 beta subcomplex subunit 7 [K03963]
  NDUFB8 (122493142): NADH dehydrogenase (ubiquinone) 1 beta subcomplex subunit 8 [K03964]
  NDUFB9 (122495799): NADH dehydrogenase (ubiquinone) 1 beta subcomplex subunit 9 [K03965]
  NDUFB10 (122471838): NADH dehydrogenase (ubiquinone) 1 beta subcomplex subunit 10 [K03966]
  NDUFC1 (122497191): NADH dehydrogenase (ubiquinone) 1 subunit C1 [K03967]
  122483290: NADH dehydrogenase (ubiquinone) 1 subunit C2 [K03968]
  AGTR1 (122491879): type-1 angiotensin II receptor [K04166]
  TGFBR2 (122492079): TGF-beta receptor type-2 isoform X1 [K04388; EC 2.7.11.30]
  RAC1 (122471262): ras-related C3 botulinum toxin substrate 1 isoform X1 [K04392]
  122474541: LOW QUALITY PROTEIN: ras-related C3 botulinum toxin substrate 1-like [K04392]
  MAPK10 (122478691): mitogen-activated protein kinase 10 isoform X1 [K04440; EC 2.7.11.24]
  MAPK9 (122485896): mitogen-activated protein kinase 9 isoform X1 [K04440; EC 2.7.11.24]
  MAPK8 (122492960): mitogen-activated protein kinase 8 isoform X1 [K04440; EC 2.7.11.24]
  MAPK12 (122472987): mitogen-activated protein kinase 12 [K04441; EC 2.7.11.24]
  MAPK11 (122472989): mitogen-activated protein kinase 11 isoform X1 [K04441; EC 2.7.11.24]
  MAPK14 (122490348): mitogen-activated protein kinase 14 isoform X1 [K04441; EC 2.7.11.24]
  MAPK13 (122490350): mitogen-activated protein kinase 13 isoform X1 [K04441; EC 2.7.11.24]
  AKT1 (122469592): RAC-alpha serine/threonine-protein kinase isoform X1 [K04456; EC 2.7.11.1]
  AKT3 (122476061): RAC-gamma serine/threonine-protein kinase isoform X1 [K04456; EC 2.7.11.1]
  AKT2 (122494042): RAC-beta serine/threonine-protein kinase isoform X1 [K04456; EC 2.7.11.1]
  SMAD2 (122470746): mothers against decapentaplegic homolog 2 isoform X1 [K04500]
  CAMK2D (122476883): calcium/calmodulin-dependent protein kinase type II subunit delta isoform X1 [K04515; EC 2.7.11.17]
  CAMK2B (122487629): calcium/calmodulin-dependent protein kinase type II subunit beta isoform X1 [K04515; EC 2.7.11.17]
  CAMK2A (122493437): calcium/calmodulin-dependent protein kinase type II subunit alpha isoform X1 [K04515; EC 2.7.11.17]
  CAMK2G (122493468): calcium/calmodulin-dependent protein kinase type II subunit gamma isoform X1 [K04515; EC 2.7.11.17]
  INS (122484127): insulin [K04526]
  INSR (122488640): LOW QUALITY PROTEIN: insulin receptor [K04527; EC 2.7.10.1]
  TGFBR1 (122475250): TGF-beta receptor type-1 isoform X1 [K04674; EC 2.7.11.30]
  SP1 (122473480): transcription factor Sp1 [K04684]
  RELA (122484468): transcription factor p65 [K04735]
  RYR2 (122492692): ryanodine receptor 2 isoform X1 [K04962]
  PLN (122489925): phospholamban [K05852]
  ATP2A2 (122470205): sarcoplasmic/endoplasmic reticulum calcium ATPase 2 [K05853; EC 7.2.2.10]
  ATP2A1 (122471510): sarcoplasmic/endoplasmic reticulum calcium ATPase 1 isoform X1 [K05853; EC 7.2.2.10]
  ATP2A3 (122485073): sarcoplasmic/endoplasmic reticulum calcium ATPase 3 isoform X1 [K05853; EC 7.2.2.10]
  PLCB2 (122468783): 1-phosphatidylinositol 4,5-bisphosphate phosphodiesterase beta-2 isoform X1 [K05858; EC 3.1.4.11]
  PLCB3 (122483945): 1-phosphatidylinositol 4,5-bisphosphate phosphodiesterase beta-3 isoform X1 [K05858; EC 3.1.4.11]
  PLCB1 (122496559): 1-phosphatidylinositol 4,5-bisphosphate phosphodiesterase beta-1 isoform X1 [K05858; EC 3.1.4.11]
  PLCB4 (122496563): 1-phosphatidylinositol 4,5-bisphosphate phosphodiesterase beta-4 isoform X1 [K05858; EC 3.1.4.11]
  VDAC1 (122487389): voltage-dependent anion channel protein 1 [K05862]
  SLC25A4 (122470714): solute carrier family 25 (mitochondrial adenine nucleotide translocator), member 4/5/6/31 [K05863]
  122471622: solute carrier family 25 (mitochondrial adenine nucleotide translocator), member 4/5/6/31 [K05863]
  SLC25A31 (122476309): solute carrier family 25 (mitochondrial adenine nucleotide translocator), member 4/5/6/31 [K05863]
  SLC25A5 (122476880): solute carrier family 25 (mitochondrial adenine nucleotide translocator), member 4/5/6/31 [K05863]
  SLC25A6 (122477817): solute carrier family 25 (mitochondrial adenine nucleotide translocator), member 4/5/6/31 [K05863]
  PRKCD (122487327): protein kinase C delta type [K06068; EC 2.7.11.13]
  COL1A1 (122486092): collagen alpha-1(I) chain isoform X1 [K06236]
  COL1A2 (122487891): collagen alpha-2(I) chain isoform X1 [K06236]
  CD36 (122487819): platelet glycoprotein 4 [K06259]
  PPP1CC (122470216): serine/threonine-protein phosphatase PP1-gamma catalytic subunit [K06269; EC 3.1.3.16]
  PPP1CA (122484053): serine/threonine-protein phosphatase PP1-alpha catalytic subunit [K06269; EC 3.1.3.16]
  PPP1CB (122497307): serine/threonine-protein phosphatase PP1-beta catalytic subunit [K06269; EC 3.1.3.16]
  SLC2A4 (122484862): MFS transporter, SP family, solute carrier family 2 (facilitated glucose transporter), member 4 [K07191]
  MTOR (122479919): serine/threonine-protein kinase mTOR isoform X1 [K07203; EC 2.7.11.1]
  PPARA (122472913): peroxisome proliferator-activated receptor alpha [K07294]
  SLC2A1 (122480366): solute carrier family 2, facilitated glucose transporter member 1 [K07299]
  RAC2 (122472709): ras-related C3 botulinum toxin substrate 2 isoform X1 [K07860]
  122494596: cytochrome b-245 light chain [K08009]
  NCF2 (122475879): neutrophil cytosol factor 2 [K08010]
  NCF1 (122471366): neutrophil cytosol factor 1 isoform X1 [K08011]
  NCF4 (122472695): neutrophil cytosol factor 4 [K08012]
  CPT2 (122480515): carnitine O-palmitoyltransferase 2, mitochondrial isoform X1 [K08766; EC 2.3.1.21]
  PPIF (122492903): peptidyl-prolyl cis-trans isomerase F, mitochondrial isoform X1 [K09565; EC 5.2.1.8]
  AGT (122492757): angiotensinogen [K09821]
  NDUFB11 (122476785): NADH dehydrogenase (ubiquinone) 1 beta subcomplex subunit 11 [K11351]
  NDUFA12 (122472513): NADH dehydrogenase (ubiquinone) 1 alpha subcomplex subunit 12 [K11352]
  NDUFA13 (122487148): NADH dehydrogenase (ubiquinone) 1 alpha subcomplex subunit 13 [K11353]
  TNNI3 (122493744): troponin I, cardiac muscle [K12044]
  NOS3 (122488527): nitric oxide synthase, endothelial [K13242; EC 1.14.13.39]
  TGFB1 (122494005): transforming growth factor beta-1 proprotein isoform X1 [K13375]
  TGFB2 (122476025): transforming growth factor beta-2 proprotein isoform X1 [K13376]
  TGFB3 (122469354): transforming growth factor beta-3 proprotein isoform X1 [K13377]
  VDAC2 (122493482): voltage-dependent anion channel protein 2 [K15040]
  VDAC3 (122472978): voltage-dependent anion channel protein 3 [K15041]
  122490092: voltage-dependent anion channel protein 3 [K15041]
  IRS1 (122481851): insulin receptor substrate 1 [K16172]
  PTPA (122474863): serine/threonine-protein phosphatase 2A activator [K17605]
  TBC1D4 (122483485): TBC1 domain family member 4 isoform X1 [K17902]
  PRKCZ (122479814): protein kinase C zeta type isoform X1 [K18952; EC 2.7.11.13]
  CPT1B (122473006): carnitine O-palmitoyltransferase 1, muscle isoform isoform X1 [K19523; EC 2.3.1.21]
  PRKCB (122471545): protein kinase C beta type isoform X1 [K19662; EC 2.7.11.13]
  PRKCG (122494748): protein kinase C gamma type [K19663; EC 2.7.11.13]
  COL3A1 (122481554): collagen alpha-1(III) chain isoform X1 [K19720]
  AGER (122478243): receptor for advanced glycosylation end products [K19722]
  CYBB (122476847): cytochrome b-245 heavy chain [K21421; EC 1.-.-.-]
  MPC1L (122476842): mitochondrial pyruvate carrier 1 [K22138]
  MPC1 (122490175): mitochondrial pyruvate carrier 1 [K22138]
  MPC2 (122475648): mitochondrial pyruvate carrier 2 [K22139]
  SMAD3 (122468477): mothers against decapentaplegic homolog 3 isoform X1 [K23605]
  PARP1 (122476353): poly [ADP-ribose] polymerase 1 isoform X1 [K24070; EC 2.4.2.30]
